Dimethylallyl diphosphate biosynthesis in Pseudoponticoccus marisrubri

Class: Isoprenoid biosynthesis. Proteins placed by automatic annotation (unreviewed entries).

Sub-pathway: dimethylallyl diphosphate from (2E)-4-hydroxy-3-methylbutenyl diphosphate
Step 1 of 1: 4-hydroxy-3-methylbut-2-enyl diphosphate reductase (EC 1.17.7.4). Genes: ispH (AVJ23_08220, A0A0W7WKE4)
  dimethylallyl diphosphate + 2 oxidized [2Fe-2S]-[ferredoxin] + H2O = (2E)-4-hydroxy-3-methylbut-2-enyl diphosphate + 2 reduced [2Fe-2S]-[ferredoxin] + 2 H(+) [RHEA:24825]
  isopentenyl diphosphate + 2 oxidized [2Fe-2S]-[ferredoxin] + H2O = (2E)-4-hydroxy-3-methylbut-2-enyl diphosphate + 2 reduced [2Fe-2S]-[ferredoxin] + 2 H(+) [RHEA:24488]

Sub-pathway: dimethylallyl diphosphate from isopentenyl diphosphate
Step 1 of 1: isopentenyl-diphosphate Delta-isomerase (EC 5.3.3.2). Genes: idi (AVJ23_14980, A0A0W7WHB1)
  isopentenyl diphosphate = dimethylallyl diphosphate [RHEA:23284]
